Transport, Outer Membrane in Natribacillus halophilus DSM 21771
Subsystem of EMBL GEMs Natribacillus halophilus DSM 21771, a genome-scale metabolic model of Natribacillus halophilus DSM 21771. It holds 15 reactions and 1 gene.
The model file names no subsystems; reactions are grouped by the subsystem or pathway that their identifiers have in BiGG, VMH, KEGG or MetaCyc, so a group may be only a fragment of its pathway.

reaction | equation | compartment | EC | gene rule | PMID
2DHGLCNtex: Ketogluconate transport via diffusion  extracellular to periplasm | 2-Dehydro-D-gluconate [extracellular space] <-> 2-Dehydro-D-gluconate [periplasm] | several | - | - | -
3MBtex: 3-methylbutanoic acid transport via diffusion (extracellular to periplasm) | 3-Methylbutanoic acid [extracellular space] <-> 3-Methylbutanoic acid [periplasm] | several | - | WP_090400285.1 | -
3OXOADPt_ex: 3OXOADPt LPAREN ex RPAREN | 3-Oxoadipate [extracellular space] <-> 3-Oxoadipate [periplasm] | several | - | - | -
4HBALDtex: 4-hydroxybenzaldehyde transport via diffusion (extracellular to periplasm) | 4-Hydroxybenzaldehyde [extracellular space] <-> 4-Hydroxybenzaldehyde [periplasm] | several | - | WP_090400285.1 | -
4HBZtex: 4-Hydroxybenzoate transport (extracellular) | 4-Hydroxybenzoate [extracellular space] <-> 4-Hydroxybenzoate [periplasm] | several | - | WP_090400285.1 | -
BZALtex: Benzaldehyde transport via diffusion (Extra-organism to periplasm) | Benzaldehyde [periplasm] <-> Benzaldehyde [extracellular space] | several | - | WP_090400285.1 | -
CATECHOLtex: Catechol transport via diffusion  extracellular to periplasm | Catechol [extracellular space] <-> Catechol [periplasm] | several | - | - | -
GUAtex: Guanine transport via diffusion (extracellular to periplasm) | Guanine [extracellular space] <-> Guanine [periplasm] | several | - | WP_090400285.1 | -
HDCAtexi: Hexadecanoate transport via facilitated irreversible diffusion (extracellular to periplasm) | Hexadecanoate (n-C16:0) [extracellular space] -> Hexadecanoate (n-C16:0) [periplasm] | several | - | - | -
HDCEAtexi: Hexadecenoate transport via facilitated irreversible diffusion (extracellular to periplasm) | Hexadecenoate (n-C16:1) [extracellular space] -> Hexadecenoate (n-C16:1) [periplasm] | several | - | - | -
HPAtex: 4-hydroxyphenylacetate transport via diffusion (extracellular to periplasm) | 4-Hydroxyphenylacetate [extracellular space] <-> 4-Hydroxyphenylacetate [periplasm] | several | - | - | -
OXFOtex: Oxalate:Formate antiporter (extracellular to periplasm) | Oxalate [extracellular space] <-> Oxalate [periplasm] | several | - | WP_090400285.1 | -
PHEMEtiex: Protoheme transport irreversible out via diffusion (periplasm to extracellular) | Protoheme [periplasm] -> Protoheme [extracellular space] | several | - | - | -
TOLtex: Toluene  outer membrane porin transport | Toluene [extracellular space] <-> Toluene [periplasm] | several | - | WP_090400285.1 | -
TTDCEAtexi: Tetradecenoate transport via facilitated irreversible diffusion (extracellular to periplasm) | Tetradecenoate (n-C14:1) [extracellular space] -> Tetradecenoate (n-C14:1) [periplasm] | several | - | - | -